7-cyano-7-deazaguanine biosynthesis in Hydrogenophilus thermoluteolus

Class: Purine metabolism. Proteins placed by automatic annotation (unreviewed entries).

Member: 6-carboxytetrahydropterin synthase (EC 4.1.2.50). Genes: HPTL_0882 (A0A2Z6DXH5)
  7,8-dihydroneopterin 3'-triphosphate + H2O = 6-carboxy-5,6,7,8-tetrahydropterin + triphosphate + acetaldehyde + 2 H(+) [RHEA:27966]
Member: 7-carboxy-7-deazaguanine synthase (EC 4.3.99.3). Genes: queE (HPTL_1771, A0A2Z6E0B1)
  6-carboxy-5,6,7,8-tetrahydropterin + H(+) = 7-carboxy-7-carbaguanine + NH4(+) [RHEA:27974]
Member: 7-cyano-7-deazaguanine synthase (EC 6.3.4.20). Genes: queC (HPTL_1770, A0A2Z6E079)
  7-carboxy-7-carbaguanine + NH4(+) + 2 ATP = 7-cyano-7-carbaguanine + 2 AMP + 2 diphosphate + 2 H(+) [RHEA:27982]
